L-lysine degradation via saccharopine pathway in Photobacterium sanctipauli

Class: Amino-acid degradation. Proteins placed by automatic annotation (unreviewed entries).

Sub-pathway: glutaryl-CoA from L-lysine
Step 6 of 6: dihydrolipoyllysine-residue succinyltransferase (EC 2.3.1.61). Genes: C9I98_14920 (A0A2T3NR59)
  N(6)-[(R)-dihydrolipoyl]-L-lysyl-[protein] + succinyl-CoA = N(6)-[(R)-S(8)-succinyldihydrolipoyl]-L-lysyl-[protein] + CoA [RHEA:15213]
